Pathway: Carbapenem biosynthesis - Thiosulfativibrio zosterae
KEGG pathway tzo00332
Organism: Thiosulfativibrio zosterae (Prokaryotes > Bacteria > other Gammaproteobacteria > Thiosulfativibrio)
Projected from a reference pathway through KEGG orthologs, so not all of it need apply to this organism.
Class: Metabolism > Biosynthesis of other secondary metabolites

[Reactions]
  L-Glutamate => L-Glutamyl 5-phosphate. ATP + L-Glutamate <=> ADP + L-Glutamyl 5-phosphate (R00239, EC 2.7.2.11). Catalysed by glutamate 5-kinase: proB (THMIRHAT_03820).
  L-Glutamyl 5-phosphate => L-Glutamate 5-semialdehyde. L-Glutamate 5-semialdehyde + Orthophosphate + NADP+ <=> L-Glutamyl 5-phosphate + NADPH + H+ (R03313, EC 1.2.1.41). Catalysed by glutamate-5-semialdehyde dehydrogenase: proA (THMIRHAT_18350).
